Organism: Ogataea arabinofermentans. Proteins placed by automatic annotation (unreviewed entries).

Sub-pathway: IMP from 5-formamido-1-(5-phospho-D-ribosyl)imidazole-4-carboxamide
Step 1 of 1: IMP cyclohydrolase (EC 3.5.4.10); phosphoribosylaminoimidazolecarboxamide formyltransferase (EC 2.1.2.3). Genes: CANARDRAFT_29131 (A0A1E4SYP4)
  IMP + H2O = 5-formamido-1-(5-phospho-D-ribosyl)imidazole-4-carboxamide [RHEA:18445]
  (6R)-10-formyltetrahydrofolate + 5-amino-1-(5-phospho-beta-D-ribosyl)imidazole-4-carboxamide = 5-formamido-1-(5-phospho-D-ribosyl)imidazole-4-carboxamide + (6S)-5,6,7,8-tetrahydrofolate [RHEA:22192]

Sub-pathway: N(1)-(5-phospho-D-ribosyl)glycinamide from 5-phospho-alpha-D-ribose 1-diphosphate
Step 1 of 2: amidophosphoribosyltransferase (EC 2.4.2.14). Genes: CANARDRAFT_209339 (A0A1E4SUN1)
  5-phospho-beta-D-ribosylamine + L-glutamate + diphosphate = 5-phospho-alpha-D-ribose 1-diphosphate + L-glutamine + H2O [RHEA:14905]

Sub-pathway: N(2)-formyl-N(1)-(5-phospho-D-ribosyl)glycinamide from N(1)-(5-phospho-D-ribosyl)glycinamide (10-formyl THF route)
Step 1 of 1: phosphoribosylglycinamide formyltransferase 1 (EC 2.1.2.2). Genes: CANARDRAFT_200550 (A0A1E4SYK2)
  N(1)-(5-phospho-beta-D-ribosyl)glycinamide + (6R)-10-formyltetrahydrofolate = N(2)-formyl-N(1)-(5-phospho-beta-D-ribosyl)glycinamide + (6S)-5,6,7,8-tetrahydrofolate + H(+) [RHEA:15053]

Sub-pathway: 5-amino-1-(5-phospho-D-ribosyl)imidazole from N(2)-formyl-N(1)-(5-phospho-D-ribosyl)glycinamide
Step 1 of 2: phosphoribosylformylglycinamidine synthase (EC 6.3.5.3). Genes: CANARDRAFT_26728 (A0A1E4T6M7)
  N(2)-formyl-N(1)-(5-phospho-beta-D-ribosyl)glycinamide + L-glutamine + ATP + H2O = 2-formamido-N(1)-(5-O-phospho-beta-D-ribosyl)acetamidine + L-glutamate + ADP + phosphate + H(+) [RHEA:17129]
Step 2 of 2: phosphoribosylformylglycinamidine cyclo-ligase (EC 6.3.3.1); phosphoribosylamine--glycine ligase (EC 6.3.4.13). Genes: CANARDRAFT_7897 (A0A1E4T0L6)
  2-formamido-N(1)-(5-O-phospho-beta-D-ribosyl)acetamidine + ATP = 5-amino-1-(5-phospho-beta-D-ribosyl)imidazole + ADP + phosphate + H(+) [RHEA:23032]
  5-phospho-beta-D-ribosylamine + glycine + ATP = N(1)-(5-phospho-beta-D-ribosyl)glycinamide + ADP + phosphate + H(+) [RHEA:17453]

Sub-pathway: 5-amino-1-(5-phospho-D-ribosyl)imidazole-4-carboxylate from 5-amino-1-(5-phospho-D-ribosyl)imidazole (carboxylase route)
Step 1 of 1: phosphoribosylaminoimidazole carboxylase (EC 4.1.1.21). Genes: CANARDRAFT_28911 (A0A1E4SZ32)
  5-amino-1-(5-phospho-D-ribosyl)imidazole-4-carboxylate + H(+) = 5-amino-1-(5-phospho-beta-D-ribosyl)imidazole + CO2 [RHEA:10792]

Sub-pathway: 5-amino-1-(5-phospho-D-ribosyl)imidazole-4-carboxamide from 5-amino-1-(5-phospho-D-ribosyl)imidazole-4-carboxylate
Step 1 of 2: phosphoribosylaminoimidazolesuccinocarboxamide synthase (EC 6.3.2.6). Genes: CANARDRAFT_28072 (A0A1E4T2M8)
  5-amino-1-(5-phospho-D-ribosyl)imidazole-4-carboxylate + L-aspartate + ATP = (2S)-2-[5-amino-1-(5-phospho-beta-D-ribosyl)imidazole-4-carboxamido]succinate + ADP + phosphate + 2 H(+) [RHEA:22628]
Step 2 of 2: adenylosuccinate lyase (EC 4.3.2.2). Genes: CANARDRAFT_211604 (A0A1E4T380)
  N(6)-(1,2-dicarboxyethyl)-AMP = fumarate + AMP [RHEA:16853]
  (2S)-2-[5-amino-1-(5-phospho-beta-D-ribosyl)imidazole-4-carboxamido]succinate = 5-amino-1-(5-phospho-beta-D-ribosyl)imidazole-4-carboxamide + fumarate [RHEA:23920]

Pathway: IMP biosynthesis via de novo pathway (purine metabolism) in Ogataea arabinofermentans.
